Lanosterol biosynthesis in Xenopus tropicalis

Class: Terpene metabolism. Proteins placed by automatic annotation (unreviewed entries).

Sub-pathway: lanosterol from farnesyl diphosphate
Step 1 of 3: squalene synthase (EC 2.5.1.21). Genes: fdft1 (B5DE21)
  2 (2E,6E)-farnesyl diphosphate + NADH + H(+) = squalene + 2 diphosphate + NAD(+) [RHEA:32299]
  2 (2E,6E)-farnesyl diphosphate + NADPH + H(+) = squalene + 2 diphosphate + NADP(+) [RHEA:32295]
  presqualene diphosphate + NADH + H(+) = squalene + diphosphate + NAD(+) [RHEA:22228]
  2 (2E,6E)-farnesyl diphosphate = presqualene diphosphate + diphosphate [RHEA:22672]
  presqualene diphosphate + NADPH + H(+) = squalene + diphosphate + NADP(+) [RHEA:22232]
Step 2 of 3: squalene monooxygenase (EC 1.14.14.17). Genes: sqle (A0A6I8QCI8)
  squalene + reduced [NADPH--hemoprotein reductase] + O2 = (S)-2,3-epoxysqualene + oxidized [NADPH--hemoprotein reductase] + H2O + H(+) [RHEA:25282]
